Heme biosynthesis in Phocaeicola salanitronis DSM 18170

Genome GCF_000190575.1 (Bacteroidota); 4 of 14 orthologous groups present.

- GlnS, Glutamyl-tRNA synthetase (COG0008; EC 6.1.1.17): BACSA_RS07700 (WP_013617546.1, 580 aa), BACSA_RS10960 (WP_013618171.1, 507 aa)
- HemD, Uroporphyrinogen-III synthase (COG1587; EC 4.2.1.75): BACSA_RS11595 (WP_052305988.1, 226 aa)
- HemN, Coproporphyrinogen III oxidase, SAM-dependent (COG0635; EC 1.3.98.3): BACSA_RS00165 (WP_013616107.1, 377 aa)
- FldA, Protoporphyrinogen IX dehydrogenase (menaquionone) (COG0716; EC 1.3.5.3): BACSA_RS03700 (WP_245546573.1, 174 aa), BACSA_RS08355 (WP_013617674.1, 250 aa), BACSA_RS09675 (WP_083802577.1, 178 aa), BACSA_RS09925 (WP_013617973.1, 190 aa), BACSA_RS10575 (WP_013618097.1, 260 aa), BACSA_RS18295 (WP_013619508.1, 168 aa)
Not found in this genome: HemA (COG0373), HemL (COG0001), HemB (COG0113), HemC (COG0181), HemE (COG0407), HemF (COG0408), HemY (COG1232), HemJ (COG1981), HemH (COG0276), CysG2 (COG1648)
